Pathway: RNA polymerase - Flavobacterium bizetiae
KEGG pathway fbi03020
Organism: Flavobacterium bizetiae (Prokaryotes > Bacteria > Bacteroidota > Flavobacterium)
Projected from a reference pathway through KEGG orthologs, so not all of it need apply to this organism.
Class: Genetic Information Processing > Transcription

Genes
* rpoB (L0669_10240): DNA-directed RNA polymerase subunit beta [K03043; EC 2.7.7.6]
* rpoC (L0669_10245): DNA-directed RNA polymerase subunit beta' [K03046; EC 2.7.7.6]
* L0669_01865: DNA-directed RNA polymerase subunit alpha [K03040; EC 2.7.7.6]
